Pathway: Ascorbate and aldarate metabolism - Leguminivora glycinivorella (soybean pod borer)
KEGG pathway lgly00053
Organism: Leguminivora glycinivorella (soybean pod borer) (Eukaryotes > Animals > Insects > Lepidoptera)
The steps and any description are KEGG's general ones. This genome's genes are matched to them by orthology.
Class: Metabolism > Carbohydrate metabolism

## Ascorbate biosynthesis, animals, glucose-1P => ascorbate (module M00129, partly present)
(1) D-Glucose 1-phosphate => UDP-glucose. UTP + D-Glucose 1-phosphate <=> Diphosphate + UDP-glucose (R00289, EC 2.7.7.9). Catalysed by UTP--glucose-1-phosphate uridylyltransferase: UGP (125232123).
(2) UDP-glucose => UDP-glucuronate. Reaction R00286. No gene is listed for this step.
(3) UDP-glucuronate <=> beta-D-Glucuronoside. UDP-glucuronate + ROH <=> UDP + beta-D-Glucuronoside (R01383, EC 2.4.1.17). Catalysed by glucuronosyltransferase: 125225916, 125227612, 125227742, 125228846, 125230002, 125230261, 125230367, 125230437, 125230644, UGT46A2 (125231511), 125231777, 125231781, 125231959, 125233103, 125233464, 125233546, UGT44A1 (125235337), 125235392, 125235577, 125238939, 125238979, 125239780, 125239911, 125240528, 125240633, 125242064.
(4) beta-D-Glucuronoside => D-Glucuronate. H2O + beta-D-Glucuronoside <=> D-Glucuronate + Alcohol (R01478, EC 3.2.1.31). Catalysed by beta-glucuronidase: 125230539.
(5) D-Glucuronate <=> L-Gulonate. L-Gulonate + NADP+ <=> D-Glucuronate + NADPH + H+ (R01481, EC 1.1.1.2). Catalysed by alcohol dehydrogenase (NADP+): 125232394.
(6) L-Gulonate <=> L-Gulono-1,4-lactone. L-Gulono-1,4-lactone + H2O <=> L-Gulonate (R02933, EC 3.1.1.17). Catalysed by gluconolactonase: 125227170, 125228923, 125229374.
(7) L-Gulono-1,4-lactone => Ascorbate. Reaction R03184 then R00647 or R10053. No gene is listed for this step.

## Further reactions
* myo-Inositol => D-Glucuronate. myo-Inositol + Oxygen <=> D-Glucuronate + H2O (R01184, EC 1.13.99.1). Catalysed by inositol oxygenase: 125236377, 125236440.
* UDP-glucuronate => D-Glucuronate. UDP-glucuronate + H2O <=> UDP + D-Glucuronate (R08615, EC 2.4.1.17). Catalysed by glucuronosyltransferase: 125225916, 125227612, 125227742, 125228846, 125230002, 125230261, 125230367, 125230437, 125230644, UGT46A2, 125231777, 125231781, 125231959, 125233103, 125233464, 125233546, UGT44A1, 125235392, 125235577, 125238939, 125238979, 125239780, 125239911, 125240528, 125240633, 125242064.
* D-Glucuronolactone <=> D-Glucarate. D-Glucuronolactone + NAD+ + 2 H2O <=> D-Glucarate + NADH + H+ (R02957, EC 1.2.1.3). Catalysed by aldehyde dehydrogenase (NAD+): 125224705, 125227150, 125227303, Aldh (125234147), Aldh-III (125234534), 125242674, 125242731; aldehyde dehydrogenase family 7 member A1: Aldh7A1 (125228355).
* 2,5-Dioxopentanoate <=> 2-Oxoglutarate. 2,5-Dioxopentanoate + NADP+ + H2O <=> 2-Oxoglutarate + NADPH + H+ (R00264, EC 1.2.1.3). Catalysed by aldehyde dehydrogenase (NAD+): 125224705, 125227150, 125227303, Aldh, Aldh-III, 125242674, 125242731.
